TCA cycle VIII (Chlamydia) in Aureococcus anophagefferens
Subsystem of phaeogem Aureococcus anophagefferens, a genome-scale metabolic model of Aureococcus anophagefferens. It holds 6 reactions and 25 genes.

1. 2-oxoglutarate dehydrogenase complex (2OXOGLUTARATEDEH-RXN)
   2-oxoglutarate + CoA + NAD+ => succinyl-CoA + CO2 + NADH  (cytosol)
   Genes: (EGB09150) or (EGB08685)

2. Succinate:CoA ligase (ADP-forming) (SUCCCOASYN-RXN)
   ATP + succinate + CoA <=> succinyl-CoA + ADP + phosphate  (cytosol)
   Genes: (EGB07028) or (EGB06827)

3. L-Aspartate:2-oxoglutarate aminotransferase (ASPAMINOTRANS-RXN)
   L-aspartate + 2-oxoglutarate <=> oxaloacetate + L-glutamate  (cytosol)
   Genes: (EGB11959 and EGB07739 and EGB08087) or (EGB11177) or (EGB08094) or (EGB12283) or (EGB11995) or (EGB11176) or (EGB04026) or (EGB12414) or (EGB13189)

4. (S)-malate:NAD+ oxidoreductase (MALATE-DEH-RXN)
   (S)-malate + NAD+ <=> oxaloacetate + NADH + H+  (cytosol)
   Genes: (EGB04807) or (EGB05271) or (EGB05079)

5. (S)-Malate hydro-lyase (FUMHYDR-RXN)
   (S)-malate <=> fumarate + H2O  (cytosol)
   Genes: (EGB09440) or (EGB10343) or (EGB02113) or (EGB12613 and EGB12476)

6. RXN-14971
   an electron-transfer quinone + succinate <=> an electron-transfer quinol + fumarate  (cytosol)
   Genes: (EGB06597) or (EGB06691)